D-Amino acid metabolism - Desulfobacter hydrogenophilus
KEGG pathway dhg00470
Organism: Desulfobacter hydrogenophilus (Prokaryotes > Bacteria > Thermodesulfobacteriota > Desulfobacter)
Projected from a reference pathway through KEGG orthologs, so not all of it need apply to this organism.
Only part of this genome's gene assignments is listed here.
Class: Metabolism > Metabolism of other amino acids

## Reactions
L-Alanine <=> D-Alanine (R00401, EC 5.1.1.1). Catalysed by alanine racemase: alr (EYB58_07000).
D-Alanine => D-Alanyl-D-alanine. ATP + 2 D-Alanine <=> ADP + Orthophosphate + D-Alanyl-D-alanine (R01150, EC 6.3.2.4). Catalysed by D-alanine-D-alanine ligase: EYB58_07015, EYB58_21625.
D-Glutamine => D-Glutamate. D-Glutamine + H2O <=> D-Glutamate + Ammonia (R01579, EC 3.5.1.2). Catalysed by phosphoribosylformylglycinamidine synthase subunit PurQ / glutaminase: EYB58_13370.
D-Glutamate => UDP-N-acetylmuramoyl-L-alanyl-D-glutamate. ATP + UDP-N-acetylmuramoyl-L-alanine + D-Glutamate <=> ADP + Orthophosphate + UDP-N-acetylmuramoyl-L-alanyl-D-glutamate (R02783, EC 6.3.2.9). Catalysed by UDP-N-acetylmuramoylalanine--D-glutamate ligase: murD (EYB58_12550).
L-Glutamate <=> D-Glutamate (R00260, EC 5.1.1.3). Catalysed by glutamate racemase: EYB58_07010.
D-Serine <=> Pyruvate. D-Serine <=> Pyruvate + Ammonia (R00221, EC 4.3.1.18). Catalysed by D-serine dehydratase: EYB58_02120.
L-Ornithine <=> D-Ornithine (R00672, EC 5.1.1.12). Catalysed by ornithine racemase: EYB58_00770.
LL-2,6-Diaminoheptanedioate <=> meso-2,6-Diaminoheptanedioate (R02735, EC 5.1.1.7). Catalysed by diaminopimelate epimerase: EYB58_01365.
meso-2,6-Diaminoheptanedioate => L-Lysine. meso-2,6-Diaminoheptanedioate <=> L-Lysine + CO2 (R00451, EC 4.1.1.20). Catalysed by diaminopimelate decarboxylase: EYB58_08545, EYB58_10920.
